Porphyrin metabolism - Aquella oligotrophica
KEGG pathway nba00860
Organism: Aquella oligotrophica (Prokaryotes > Bacteria > Betaproteobacteria > Aquella)
Derived from the reference map by orthology, which does not show that the pathway is active here.
Class: Metabolism > Metabolism of cofactors and vitamins

Heme biosynthesis, plants and bacteria, glutamate => heme (module M00121, partly present):
(1) L-Glutamate => L-Glutamyl-tRNA(Glu). tRNA(Glu) + L-Glutamate + ATP <=> L-Glutamyl-tRNA(Glu) + Diphosphate + AMP (R05578, EC 6.1.1.17). Catalysed by glutamyl-tRNA synthetase: CUN60_12515.
(2) L-Glutamyl-tRNA(Glu) => (S)-4-Amino-5-oxopentanoate. L-Glutamyl-tRNA(Glu) + NADPH + H+ <=> (S)-4-Amino-5-oxopentanoate + tRNA(Glu) + NADP+ (R04109, EC 1.2.1.70). Catalysed by glutamyl-tRNA reductase: hemA (CUN60_10545).
(3) (S)-4-Amino-5-oxopentanoate => 5-Aminolevulinate. 5-Aminolevulinate <=> (S)-4-Amino-5-oxopentanoate (R02272, EC 5.4.3.8). Catalysed by glutamate-1-semialdehyde 2,1-aminomutase: hemL (CUN60_12095).
(4) 5-Aminolevulinate => Porphobilinogen. 2 5-Aminolevulinate <=> Porphobilinogen + 2 H2O (R00036, EC 4.2.1.24). Catalysed by porphobilinogen synthase: CUN60_07675.
(5) Porphobilinogen => Hydroxymethylbilane. 4 Porphobilinogen + H2O <=> Hydroxymethylbilane + 4 Ammonia (R00084, EC 2.5.1.61). Catalysed by hydroxymethylbilane synthase: CUN60_09000.
(6) Hydroxymethylbilane => Uroporphyrinogen III. Reaction R03165. No gene is listed for this step.
(7) Uroporphyrinogen III => Coproporphyrinogen III. Uroporphyrinogen III <=> Coproporphyrinogen III + 4 CO2 (R03197, EC 4.1.1.37). Catalysed by uroporphyrinogen decarboxylase: CUN60_00840.
(8) Coproporphyrinogen III => Protoporphyrinogen IX. Coproporphyrinogen III + 2 S-Adenosyl-L-methionine <=> Protoporphyrinogen IX + 2 CO2 + 2 L-Methionine + 2 5'-Deoxyadenosine (R06895, EC 1.3.98.3). Catalysed by oxygen-independent coproporphyrinogen III oxidase: hemN (CUN60_08670).
(9) Protoporphyrinogen IX => Protoporphyrin. Protoporphyrinogen IX + 3 Oxygen <=> Protoporphyrin + 3 Hydrogen peroxide (R03222, EC 1.3.3.4). Catalysed by protoporphyrinogen/coproporphyrinogen III oxidase: hemG (CUN60_05230).
(10) Protoporphyrin => Heme. Protoporphyrin + Fe2+ <=> Heme + 2 H+ (R00310, EC 4.98.1.1). Catalysed by protoporphyrin/coproporphyrin ferrochelatase: CUN60_11535.

Heme biosynthesis, bacteria, glutamyl-tRNA => coproporphyrin III => heme (module M00926, partly present):
(1) L-Glutamyl-tRNA(Glu) => (S)-4-Amino-5-oxopentanoate. Reaction R04109 (hemA), as in step 2 of module M00121.
(2) (S)-4-Amino-5-oxopentanoate => 5-Aminolevulinate. Reaction R02272 (hemL), as in step 3 of module M00121.
(3) 5-Aminolevulinate => Porphobilinogen. Reaction R00036 (CUN60_07675), as in step 4 of module M00121.
(4) Porphobilinogen => Hydroxymethylbilane. Reaction R00084 (CUN60_09000), as in step 5 of module M00121.
(5) Hydroxymethylbilane => Uroporphyrinogen III. Reaction R03165. No gene is listed for this step.
(6) Uroporphyrinogen III => Coproporphyrinogen III. Reaction R03197 (CUN60_00840), as in step 7 of module M00121.
(7) Coproporphyrinogen III => Coproporphyrin III. Coproporphyrinogen III + 3 Oxygen <=> Coproporphyrin III + 3 Hydrogen peroxide (R04178, EC 1.3.3.15). Catalysed by protoporphyrinogen/coproporphyrinogen III oxidase: hemG.
(8) Coproporphyrin III => Fe-coproporphyrin III. Fe-coproporphyrin III + 2 H+ <=> Coproporphyrin III + Fe2+ (R11329, EC 4.99.1.9). Catalysed by protoporphyrin/coproporphyrin ferrochelatase: CUN60_11535.
(9) Fe-coproporphyrin III => Heme. Reaction R11522. No gene is listed for this step.

Further reactions:
- Uroporphyrinogen III => Precorrin 2. 2 S-Adenosyl-L-methionine + Uroporphyrinogen III <=> 2 S-Adenosyl-L-homocysteine + Precorrin 2 (R03194, EC 2.1.1.107). Catalysed by uroporphyrin-III C-methyltransferase: CUN60_08990.
- Cob(II)yrinate a,c diamide => Adenosyl cobyrinate a,c diamide. 2 ATP + 2 Cob(II)yrinate a,c diamide + [Reduced NADPH---hemoprotein reductase] <=> 2 Triphosphate + 2 Adenosyl cobyrinate a,c diamide + [Oxidized NADPH---hemoprotein reductase] (R12184, EC 2.5.1.17). Catalysed by cob(I)alamin adenosyltransferase: CUN60_09350.
- Cob(I)yrinate a,c diamide => Adenosyl cobyrinate a,c diamide. Cob(I)yrinate a,c diamide + ATP <=> Adenosyl cobyrinate a,c diamide + Triphosphate (R05220, EC 2.5.1.17). Catalysed by cob(I)alamin adenosyltransferase: CUN60_09350.
- Uroporphyrinogen I => Coproporphyrinogen I. Uroporphyrinogen I <=> Coproporphyrinogen I + 4 CO2 (R04972, EC 4.1.1.37). Catalysed by uroporphyrinogen decarboxylase: CUN60_00840.
- Fe2+ => Fe3+. Oxygen + 4 Fe2+ + 4 H+ <=> 4 Fe3+ + 2 H2O (R00078, EC 1.16.3.1). Catalysed by bacterioferritin: CUN60_00600.
- Heme => Heme O. Heme + H2O + trans,trans-Farnesyl diphosphate <=> Heme O + Diphosphate (R07411, EC 2.5.1.141). Catalysed by heme o synthase: CUN60_01220.
- Cob(I)alamin => Cobamide coenzyme. ATP + Cob(I)alamin <=> Triphosphate + Cobamide coenzyme (R01492, EC 2.5.1.17). Catalysed by cob(I)alamin adenosyltransferase: CUN60_09350.
- Cobinamide => Adenosyl cobinamide. ATP + Cobinamide <=> Triphosphate + Adenosyl cobinamide (R07268, EC 2.5.1.17). Catalysed by cob(I)alamin adenosyltransferase: CUN60_09350.
